Membrane Lipid Metabolism in Neptuniibacter marinus ATR 1 1
Subsystem of EMBL GEMs Neptuniibacter marinus ATR 1 1, a genome-scale metabolic model of Neptuniibacter marinus ATR 1 1. It holds 43 reactions and 17 genes.
The model file names no subsystems; reactions are grouped by the subsystem or pathway that their identifiers have in BiGG, VMH, KEGG or MetaCyc, so a group may be only a fragment of its pathway.

1. Acyl-CoA dehydrogenase (butanoyl-CoA) (ACOAD1f), EC 1.3.99.3
   Butanoyl-CoA + FAD ⇌ Crotonoyl-CoA + FADH2  (cytosol)
   Genes: WP_067867119.1

2. 3-hydroxyacyl-CoA dehydratase (3-hydroxybutanoyl-CoA) (ECOAH1), EC 4.2.1.55
   (S)-3-Hydroxybutanoyl-CoA ⇌ Crotonoyl-CoA + H2O  (cytosol)
   Genes: WP_067865708.1

3. Acyl-CoA dehydrogenase (hexanoyl-CoA) (ACOAD2f), EC 1.3.99.3
   FAD + Hexanoyl-CoA (n-C6:0CoA) ⇌ FADH2 + Trans-Hex-2-enoyl-CoA  (cytosol)
   Genes: WP_067867119.1

4. 3-hydroxyacyl-CoA dehydratase (3-hydroxyhexanoyl-CoA) (ECOAH2), EC 4.2.1.74
   (S)-3-Hydroxyhexanoyl-CoA ⇌ H2O + Trans-Hex-2-enoyl-CoA  (cytosol)
   Genes: WP_067865708.1

5. Acyl-CoA dehydrogenase (octanoyl-CoA) (ACOAD3f), EC 1.3.99.3
   FAD + Octanoyl-CoA (n-C8:0CoA) ⇌ FADH2 + Trans-Oct-2-enoyl-CoA  (cytosol)
   Genes: WP_067867119.1

6. 3-hydroxyacyl-CoA dehydratase (3-hydroxyoctanoyl-CoA) (ECOAH3), EC 4.2.1.74
   (S)-3-Hydroxyoctanoyl-CoA ⇌ H2O + Trans-Oct-2-enoyl-CoA  (cytosol)
   Genes: WP_067865708.1

7. Acyl-CoA dehydrogenase (dodecanoyl-CoA) (ACOAD5f), EC 1.3.99.3
   Dodecanoyl-CoA (n-C12:0CoA) + FAD → Trans-Dodec-2-enoyl-CoA + FADH2  (cytosol)
   Genes: WP_067867119.1

8. 3-hydroxyacyl-CoA dehydratase (3-hydroxydodecanoyl-CoA) (ECOAH5), EC 4.2.1.74
   (S)-3-Hydroxydodecanoyl-CoA ⇌ Trans-Dodec-2-enoyl-CoA + H2O  (cytosol)
   Genes: WP_067865708.1

9. Acyl-CoA dehydrogenase (tetradecanoyl-CoA) (ACOAD6f), EC 1.3.99.3
   FAD + Tetradecanoyl-CoA (n-C14:0CoA) ⇌ FADH2 + Trans-Tetradec-2-enoyl-CoA  (cytosol)
   Genes: WP_067867119.1

10. 3-cis-2-trans-enoyl-CoA isomerase (CTECOAI6), EC 5.3.3.8
   Tetradecenoyl-CoA (n-C14:1CoA) ⇌ Trans-Tetradec-2-enoyl-CoA  (cytosol)
   Genes: WP_067864406.1

11. 3-hydroxyacyl-CoA dehydratase (3-hydroxytetradecanoyl-CoA) (ECOAH6), EC 4.2.1.74
   (S)-3-Hydroxytetradecanoyl-CoA ⇌ H2O + Trans-Tetradec-2-enoyl-CoA  (cytosol)
   Genes: WP_067865708.1

12. Acyl-CoA dehydrogenase (octadecanoyl-CoA) (ACOAD8f)
   FAD + Stearoyl-CoA (n-C18:0CoA) ⇌ FADH2 + Trans-Octadec-2-enoyl-CoA  (cytosol)
   Genes: WP_067867119.1

13. 3-cis-2-trans-enoyl-CoA isomerase (CTECOAI8), EC 5.3.3.8
   Octadecenoyl-CoA (n-C18:1CoA) ⇌ Trans-Octadec-2-enoyl-CoA  (cytosol)
   Genes: WP_067864406.1

14. 3-hydroxyacyl-CoA dehydratase (3-hydroxyoctadecanoyl-CoA) (ECOAH8), EC 4.2.1.134
   (S)-3-Hydroxyoctadecanoyl-CoA ⇌ H2O + Trans-Octadec-2-enoyl-CoA  (cytosol)

15. 3-cis-2-trans-enoyl-CoA isomerase (CTECOAI7), EC 5.3.3.8
   Hexadecenoyl-CoA (n-C16:1CoA) ⇌ Trans-Hexadec-2-enoyl-CoA  (cytosol)
   Genes: WP_067864406.1

16. Acyl-CoA dehydrogenase (hexadecanoyl-CoA) (ACOAD7f), EC 1.3.99.3
   FAD + Palmitoyl-CoA (n-C16:0CoA) ⇌ FADH2 + Trans-Hexadec-2-enoyl-CoA  (cytosol)
   Genes: WP_067867119.1

17. 3-hydroxyacyl-CoA dehydratase (3-hydroxyhexadecanoyl-CoA) (ECOAH7), EC 4.2.1.74
   (S)-3-Hydroxyhexadecanoyl-CoA ⇌ H2O + Trans-Hexadec-2-enoyl-CoA  (cytosol)
   Genes: WP_067865708.1

18. 3-hydroxyacyl-CoA dehydratase (3-hydroxydecanoyl-CoA) (ECOAH4), EC 4.2.1.74
   (S)-3-Hydroxydecanoyl-CoA ⇌ Trans-Dec-2-enoyl-CoA + H2O  (cytosol)
   Genes: WP_067865708.1

19. Acyl-CoA dehydrogenase (decanoyl-CoA) (ACOAD4f), EC 1.3.99.3
   Decanoyl-CoA (n-C10:0CoA) + FAD ⇌ Trans-Dec-2-enoyl-CoA + FADH2  (cytosol)
   Genes: WP_067867119.1

20. 3-hydroxyacyl-CoA dehydrogenase (acetoacetyl-CoA) (HACD1i), EC 1.1.1.35
   (S)-3-Hydroxybutanoyl-CoA + NAD+ → Acetoacetyl-CoA + H+ + NADH  (cytosol)
   Genes: WP_067864406.1 or WP_067865708.1

21. Acetyl-CoA C-acetyltransferase (ACACT1r), EC 2.3.1.9
   2 Acetyl-CoA ⇌ Acetoacetyl-CoA + CoA  (cytosol)
   Genes: WP_067864261.1 or WP_067865711.1 or WP_067868123.1

22. 3-ketoacyl-CoA thiolase (KAT1), EC 2.3.1.9
   Acetoacetyl-CoA + CoA → 2 Acetyl-CoA  (cytosol)
   Genes: WP_067865711.1

23. Acetyl-CoA C-acyltransferase (butanoyl-CoA) (r) (ACACT2r), EC 2.3.1.9
   Acetyl-CoA + Butanoyl-CoA ⇌ 3-Oxohexanoyl-CoA + CoA  (cytosol)
   Genes: WP_067864261.1 or WP_067865711.1

24. Acetyl-CoA C-acyltransferase (hexanoyl-CoA) (r) (ACACT3r), EC 2.3.1.9
   Acetyl-CoA + Hexanoyl-CoA (n-C6:0CoA) ⇌ 3-Oxooctanoyl-CoA + CoA  (cytosol)
   Genes: WP_067864261.1 or WP_067865711.1

25. Acetyl-CoA C-acyltransferase (octanoyl-CoA) (r) (ACACT4r), EC 2.3.1.9
   Acetyl-CoA + Octanoyl-CoA (n-C8:0CoA) ⇌ 3-Oxodecanoyl-CoA + CoA  (cytosol)
   Genes: WP_067864261.1 or WP_067865711.1

26. Acetyl-CoA C-acyltransferase (dodecanoyl-CoA) (r) (ACACT6r), EC 2.3.1.9
   Acetyl-CoA + Dodecanoyl-CoA (n-C12:0CoA) ⇌ 3-Oxotetradecanoyl-CoA + CoA  (cytosol)
   Genes: WP_067864261.1 or WP_067865711.1

27. Acetyl-CoA C-acyltransferase (tetradecanoyl-CoA) (r) (ACACT7r), EC 2.3.1.9
   Acetyl-CoA + Tetradecanoyl-CoA (n-C14:0CoA) ⇌ 3-Oxohexadecanoyl-CoA + CoA  (cytosol)
   Genes: WP_067864261.1 or WP_067865711.1

28. Acetyl-CoA acyltransferase (hexadecanoyl-CoA), (r) (ACACT8r)
   3-Oxooctadecanoyl-CoA + CoA ⇌ Acetyl-CoA + Palmitoyl-CoA (n-C16:0CoA)  (cytosol)
   Genes: WP_067864261.1 or WP_067865711.1

29. Acetyl-CoA carboxylase (ACCOAC), EC 6.4.1.2
   Acetyl-CoA + ATP + Bicarbonate → ADP + H+ + Malonyl-CoA + Phosphate  (cytosol)
   Genes: WP_067862114.1 and WP_067862116.1 and WP_067864018.1 and WP_067867247.1

30. Malonyl-CoA-ACP transacylase (MCOATA), EC 2.3.1.86
   Acyl carrier protein + Malonyl-CoA ⇌ CoA + Malonyl-[acyl-carrier protein]  (cytosol)
   Genes: WP_067864853.1 or (WP_067864849.1 and WP_067864853.1)

31. Beta-ketoacyl-ACP synthase (KAS14), EC 2.3.1.86
   Acetyl-ACP + H+ + Malonyl-[acyl-carrier protein] → Acyl carrier protein + Acetoacetyl-ACP + CO2  (cytosol)
   Genes: WP_067862792.1 or WP_067864846.1 or WP_067866190.1

32. Acetyl-CoA ACP transacylase (ACOATA), EC 2.3.1.86
   Acyl carrier protein + Acetyl-CoA ⇌ Acetyl-ACP + CoA  (cytosol)
   Genes: WP_067862792.1 or WP_067866190.1

33. Beta-ketoacyl-ACP synthase (2) (KAS15), EC 2.3.1.180
   Acetyl-CoA + H+ + Malonyl-[acyl-carrier protein] → Acetoacetyl-ACP + CO2 + CoA  (cytosol)
   Genes: WP_067865095.1 or WP_067866190.1

34. 3-hydroxy-myristoyl-ACP synthesis (KAS16)
   Dodecanoyl-ACP (n-C12:0ACP) + 2 H+ + Malonyl-[acyl-carrier protein] + NADPH → (R)-3-Hydroxytetradecanoyl-[acyl-carrier protein] + Acyl carrier protein + CO2 + NADP+  (cytosol)
   Genes: WP_067862365.1 and WP_067864846.1

35. Malonyl-ACP decarboxylase (MACPD), EC 4.1.1.87
   H+ + Malonyl-[acyl-carrier protein] → Acetyl-ACP + CO2  (cytosol)
   Genes: WP_067862792.1 or WP_067866190.1

36. 3-hydroxyacyl-CoA dehydrogenase (3-oxohexanoyl-CoA) (HACD2i), EC 1.1.1.35
   (S)-3-Hydroxyhexanoyl-CoA + NAD+ → 3-Oxohexanoyl-CoA + H+ + NADH  (cytosol)
   Genes: WP_067864406.1 or WP_067865708.1

37. 3-hydroxyacyl-CoA dehydrogenase (3-oxooctanoyl-CoA) (HACD3i), EC 1.1.1.35
   (S)-3-Hydroxyoctanoyl-CoA + NAD+ → 3-Oxooctanoyl-CoA + H+ + NADH  (cytosol)
   Genes: WP_067864406.1 or WP_067865708.1

38. 3-hydroxyacyl-CoA dehydrogenase (3-oxodecanoyl-CoA) (HACD4i), EC 1.1.1.35
   (S)-3-Hydroxydecanoyl-CoA + NAD+ → 3-Oxodecanoyl-CoA + H+ + NADH  (cytosol)
   Genes: WP_067864406.1 or WP_067865708.1

39. 3-hydroxyacyl-CoA dehydrogenase (3-oxododecanoyl-CoA) (HACD5i), EC 1.1.1.35
   (S)-3-Hydroxydodecanoyl-CoA + NAD+ → 3-Oxododecanoyl-CoA + H+ + NADH  (cytosol)
   Genes: WP_067864406.1 or WP_067865708.1

40. Acetyl-CoA C-acyltransferase (decanoyl-CoA) (r) (ACACT5r), EC 2.3.1.9
   3-Oxododecanoyl-CoA + CoA → Acetyl-CoA + Decanoyl-CoA (n-C10:0CoA)  (cytosol)
   Genes: WP_067864261.1 or WP_067865711.1

41. 3-hydroxyacyl-CoA dehydrogenase (3-oxotetradecanoyl-CoA) (HACD6i), EC 1.1.1.35
   (S)-3-Hydroxytetradecanoyl-CoA + NAD+ → 3-Oxotetradecanoyl-CoA + H+ + NADH  (cytosol)
   Genes: WP_067864406.1 or WP_067865708.1

42. 3-hydroxyacyl-CoA dehydrogenase (3-oxohexadecanoyl-CoA) (HACD7i), EC 1.1.1.35
   (S)-3-Hydroxyhexadecanoyl-CoA + NAD+ → 3-Oxohexadecanoyl-CoA + H+ + NADH  (cytosol)
   Genes: WP_067864406.1 or WP_067865708.1

43. 3-hydroxyacyl-CoA dehydrogenase (3-oxooctadecanoyl-CoA) (HACD8i), EC 1.1.1.35
   (S)-3-Hydroxyoctadecanoyl-CoA + NAD+ → 3-Oxooctadecanoyl-CoA + H+ + NADH  (cytosol)
   Genes: WP_067864406.1

Genes: WP_067864261.1, WP_067865711.1, WP_067868123.1, WP_067862114.1, WP_067862116.1, WP_067864018.1, WP_067867247.1, WP_067867119.1, WP_067862792.1, WP_067866190.1, WP_067864406.1, WP_067865708.1, WP_067864846.1, WP_067865095.1, WP_067862365.1, WP_067864853.1, WP_067864849.1